Protoheme biosynthesis in Plasmodium falciparum 3D7

Class: Porphyrin-containing compound metabolism. Proteins placed by automatic annotation (unreviewed entries).

Sub-pathway: protoheme from protoporphyrin-IX
Step 1 of 1: protoporphyrin ferrochelatase (EC 4.98.1.1). Genes: PF3D7_1364900 (Q8ID58)
  heme b + 2 H(+) = protoporphyrin IX + Fe(2+) [RHEA:22584]
